Organism: Lacipirellula parvula. Proteins placed by automatic annotation (unreviewed entries).

Sub-pathway: (S)-tetrahydrodipicolinate from L-aspartate
Step 1 of 4: aspartate kinase (EC 2.7.2.4). Genes: PLANPX_1286 (A0A5K7X4Q8)
  L-aspartate + ATP = 4-phospho-L-aspartate + ADP [RHEA:23776]
Step 2 of 4: aspartate-semialdehyde dehydrogenase (EC 1.2.1.11). Genes: asd (PLANPX_4570, A0A5K7XEN6)
  L-aspartate 4-semialdehyde + phosphate + NADP(+) = 4-phospho-L-aspartate + NADPH + H(+) [RHEA:24284]
Step 3 of 4: 4-hydroxy-tetrahydrodipicolinate synthase (EC 4.3.3.7). Genes: dapA (PLANPX_2714, A0A5K7XAX9)
  L-aspartate 4-semialdehyde + pyruvate = (2S,4S)-4-hydroxy-2,3,4,5-tetrahydrodipicolinate + H2O + H(+) [RHEA:34171]
Step 4 of 4: 4-hydroxy-tetrahydrodipicolinate reductase (EC 1.17.1.8). Genes: dapB (PLANPX_4456, A0A5K7XDF9)
  (S)-2,3,4,5-tetrahydrodipicolinate + NAD(+) + H2O = (2S,4S)-4-hydroxy-2,3,4,5-tetrahydrodipicolinate + NADH + H(+) [RHEA:35323]
  (S)-2,3,4,5-tetrahydrodipicolinate + NADP(+) + H2O = (2S,4S)-4-hydroxy-2,3,4,5-tetrahydrodipicolinate + NADPH + H(+) [RHEA:35331]

Sub-pathway: DL-2,6-diaminopimelate from LL-2,6-diaminopimelate
Step 1 of 1: diaminopimelate epimerase (EC 5.1.1.7). Genes: dapF (PLANPX_3764, A0A5K7XDR6)
  (2S,6S)-2,6-diaminopimelate = meso-2,6-diaminopimelate [RHEA:15393]

Sub-pathway: L-lysine from DL-2,6-diaminopimelate
Step 1 of 1: diaminopimelate decarboxylase (EC 4.1.1.20). Genes: lysA (PLANPX_5551, A0A5K7XQJ8)
  meso-2,6-diaminopimelate + H(+) = L-lysine + CO2 [RHEA:15101]

Pathway: L-lysine biosynthesis via DAP pathway (amino-acid biosynthesis) in Lacipirellula parvula.
